UDP-N-acetyl-alpha-D-glucosamine biosynthesis in Nonomuraea soli

Class: Nucleotide-sugar biosynthesis. Proteins placed by automatic annotation (unreviewed entries).

Sub-pathway: UDP-N-acetyl-alpha-D-glucosamine from N-acetyl-alpha-D-glucosamine 1-phosphate
Step 1 of 1: UDP-N-acetylglucosamine diphosphorylase (EC 2.7.7.23); glucosamine-1-phosphate N-acetyltransferase (EC 2.3.1.157). Genes: glmU (HNR30_006932, A0A7W0CQN2)
  N-acetyl-alpha-D-glucosamine 1-phosphate + UTP + H(+) = UDP-N-acetyl-alpha-D-glucosamine + diphosphate [RHEA:13509]
  alpha-D-glucosamine 1-phosphate + acetyl-CoA = N-acetyl-alpha-D-glucosamine 1-phosphate + CoA + H(+) [RHEA:13725]
